A KEGG organism pathway
Organism: Bubalus bubalis (water buffalo) (Eukaryotes > Animals > Mammals > Artiodactyla)
Derived from the reference map by orthology, which does not show that the pathway is active here.

## Interactions and regulation (reference wiring, genes placed by orthology)
* Key: -> activation, -| inhibition, => induced expression, =| repressed expression, --- binding, -+- dissociation, ..> indirect effect, -/- lost interaction, ... state change.
* L-Leucine -| SESN2
* SESN2 -| MIOS group (MIOS, SEH1L, WDR24, WDR59, SEC13)
* MIOS group -| DEPDC5/NPRL2/NPRL3
* DEPDC5/NPRL2/NPRL3 -| RRAGA/RRAGB/102393861 [RRAGA_B]
* RRAGA/RRAGB/102393861 [RRAGA_B] --- RRAGC/RRAGD
* L-Arginine -| CASTOR1
* CASTOR1 -| MIOS group
* CASTOR1 --- CASTOR2
* SLC7A5 --- SLC3A2
* AMP -> PRKAA1
* PRKAA1 -> the complex of TSC1/TSC2 + TBC1D7 (phosphorylation)
* PRKAA1 -| MTOR (phosphorylation)
* the complex of TSC1/TSC2 + TBC1D7 -| RHEB
* RHEB -> MTOR
* MTOR --- MLST8; TELO2; RPTOR; TTI1
* MTOR -> CLIP1; GRB10; LPIN3/LPIN2/LPIN1; RPS6KB1/RPS6KB2 (phosphorylation)
* MTOR -| ULK1/ULK2; EIF4EBP1 (phosphorylation)
* TELO2 --- TTI1
* EIF4EBP1 -| EIF4E2/EIF4E/EIF4E1B
* RPS6KB1/RPS6KB2 -> EIF4B; RPS6/102390972 [RP-S6e] (phosphorylation)
* the complex of STK11 + STRADA/STRADB + CAB39L/CAB39 -> PRKAA1 (phosphorylation)
* SLC38A9 -> LAMTOR1 group (LAMTOR1, LAMTOR2, LAMTOR3, LAMTOR4, LAMTOR5, 123334392 [LAMTOR5])
* LAMTOR1 group -> the complex of RRAGA/RRAGB/102393861 [RRAGA_B] + RRAGC/RRAGD
* the complex of RRAGA/RRAGB/102393861 [RRAGA_B] + RRAGC/RRAGD -> MTOR
* ATP6V1A group (ATP6V1A, ATP6V1B1, ATP6V1B2, ATP6V1C1, ATP6V1C2, ATP6V1D, ATP6V1E1, ATP6V1E2, ATP6V1F, ATP6V1G3, ATP6V1G2, ATP6V1G1, ATP6V1H, 102401571 [ATPeV1E]) -> LAMTOR1 group
* FNIP1/FNIP2 --- FLCN
* the complex of FLCN + FNIP1/FNIP2 -> the complex of RRAGA/RRAGB/102393861 [RRAGA_B] + RRAGC/RRAGD
* SKP2 -| RRAGA/RRAGB/102393861 [RRAGA_B] (ubiquitination)
* RNF152 -| RRAGA/RRAGB/102393861 [RRAGA_B] (ubiquitination)
* WNT1 group (WNT1, WNT2, WNT2B, WNT3A, WNT3, WNT4, WNT5A, WNT5B, WNT6, WNT7A, WNT7B, WNT8A, WNT8B, WNT9A, WNT9B, WNT10B, WNT10A, WNT11, WNT16) -> the complex of FZD7 group (FZD7, FZD1, FZD2, FZD3, FZD4, FZD5, FZD8, FZD6, FZD10, FZD9) + LRP6/LRP5
* the complex of FZD7 group + LRP6/LRP5 -> DVL1/DVL3/DVL2
* DVL1/DVL3/DVL2 -| GSK3B
* GSK3B -> the complex of TSC1/TSC2 + TBC1D7 (phosphorylation)
* TNF -> TNFRSF1A
* TNFRSF1A -> IKBKB
* IKBKB -| the complex of TSC1/TSC2 + TBC1D7 (phosphorylation)
* FZD7 group --- LRP6/LRP5
* DDIT4 -> the complex of TSC1/TSC2 + TBC1D7
* DEPTOR -| MTOR
* PTEN -| Phosphatidylinositol-3,4,5-trisphosphate (phosphorylation)
* Phosphatidylinositol-3,4,5-trisphosphate -> PDPK1
* PDPK1 -> AKT3/AKT1/AKT2 (phosphorylation)
* AKT3/AKT1/AKT2 -> CHUK
* AKT3/AKT1/AKT2 -| AKT1S1; the complex of TSC1/TSC2 + TBC1D7 (phosphorylation)
* AKT1S1 -| RPTOR; MTOR
* CHUK -> MTOR (phosphorylation)
* MTOR --- RICTOR
* MTOR -> RHOA; PRKCA/PRKCB/PRKCG; SGK1 (phosphorylation)
* RICTOR --- MAPKAP1; PRR5/PRR5L
* IGF1/INS -> IGF1R/INSR
* IGF1R/INSR -> GRB2; IRS1
* GRB2 -> SOS1/SOS2
* SOS1/SOS2 -> KRAS/NRAS/112587129 [HRAS]
* KRAS/NRAS/112587129 [HRAS] -> BRAF/RAF1
* BRAF/RAF1 -> MAP2K1/MAP2K2 (phosphorylation)
* MAP2K1/MAP2K2 -> MAPK1/MAPK3 (phosphorylation)
* MAPK1/MAPK3 -> RPS6KA1 group (RPS6KA1, RPS6KA2, RPS6KA6, RPS6KA3) (phosphorylation)
* MAPK1/MAPK3 -| the complex of TSC1/TSC2 + TBC1D7 (phosphorylation)
* RPS6KA1 group -| the complex of TSC1/TSC2 + TBC1D7 (phosphorylation)
* IRS1 -> PIK3CA group (PIK3CA, PIK3CB, PIK3CD, PIK3R2, PIK3R1, 102395384 [PIK3R1_2_3]) (phosphorylation)
* PIK3CA group -> Phosphatidylinositol-3,4,5-trisphosphate
* PIK3CA group -> MTOR (phosphorylation)
* GRB10 -| IGF1R/INSR
* RPS6KB1/RPS6KB2 -| IRS1 (phosphorylation)

## Genes
* WNT2 (102392459): protein Wnt-2 [K00182]
* WNT2B (102401777): protein Wnt-2b isoform X1 [K00182]
* WNT3A (102410425): protein Wnt-3a isoform X1 [K00312]
* WNT3 (102413171): proto-oncogene Wnt-3 isoform X1 [K00312]
* WNT4 (102405649): protein Wnt-4 isoform X1 [K00408]
* WNT5A (102403744): protein Wnt-5a isoform X1 [K00444]
* WNT5B (102414969): protein Wnt-5b [K00444]
* WNT6 (102407032): protein Wnt-6 [K00445]
* WNT7A (102399122): protein Wnt-7a [K00572]
* WNT7B (102401643): protein Wnt-7b [K00572]
* WNT8A (102389510): protein Wnt-8a [K00714]
* WNT8B (102413228): protein Wnt-8b [K00714]
* PIK3CA (102400519): phosphatidylinositol 4,5-bisphosphate 3-kinase catalytic subunit alpha isoform [K00922; EC 2.7.1.153]
* PIK3CB (102404165): phosphatidylinositol 4,5-bisphosphate 3-kinase catalytic subunit beta isoform isoform X1 [K00922; EC 2.7.1.153]
* PIK3CD (102404610): phosphatidylinositol 4,5-bisphosphate 3-kinase catalytic subunit delta isoform isoform X1 [K00922; EC 2.7.1.153]
* WNT9A (102410973): protein Wnt-9a [K01064]
* WNT9B (102413713): protein Wnt-9b [K01064]
* PTEN (102405361): phosphatidylinositol 3,4,5-trisphosphate 3-phosphatase and dual-specificity protein phosphatase PTEN [K01110; EC 3.1.3.16, 3.1.3.48, 3.1.3.67]
* WNT10B (102404088): protein Wnt-10b [K01357]
* WNT10A (102406713): protein Wnt-10a [K01357]
* WNT11 (102409223): protein Wnt-11 isoform X1 [K01384]
* WNT16 (102404380): protein Wnt-16 [K01558]
* ATP6V1H (102413133): V-type proton ATPase subunit H isoform X1 [K02144]
* ATP6V1A (102410690): V-type proton ATPase catalytic subunit A [K02145; EC 7.1.2.2]
* ATP6V1B1 (102402950): V-type proton ATPase subunit B, kidney isoform isoform X1 [K02147]
* ATP6V1B2 (102409602): V-type proton ATPase subunit B, brain isoform [K02147]
* ATP6V1C1 (102397436): V-type proton ATPase subunit C 1 isoform X2 [K02148]
* ATP6V1C2 (102413011): V-type proton ATPase subunit C 2 isoform X4 [K02148]
* ATP6V1D (102409973): V-type proton ATPase subunit D [K02149]
* 102401571: V-type H+-transporting ATPase subunit E [K02150]
* ATP6V1E1 (102401682): V-type proton ATPase subunit E 1 isoform X1 [K02150]
* ATP6V1E2 (102405483): V-type proton ATPase subunit E 2 [K02150]
* ATP6V1F (102397284): V-type proton ATPase subunit F [K02151]
* ATP6V1G3 (102389329): V-type proton ATPase subunit G 3 [K02152]
* ATP6V1G2 (102394169): V-type proton ATPase subunit G 2 isoform X1 [K02152]
* ATP6V1G1 (102412274): V-type proton ATPase subunit G 1 [K02152]
* FZD2 (123332452): frizzled-2 [K02235]
* FZD3 (102398294): frizzled-3 isoform X1 [K02329]
* DVL1 (102390581): segment polarity protein dishevelled homolog DVL-1 isoform X7 [K02353]
* DVL3 (102400530): segment polarity protein dishevelled homolog DVL-3 isoform X3 [K02353]
* DVL2 (102407432): segment polarity protein dishevelled homolog DVL-2 isoform X1 [K02353]
* FZD4 (102393665): frizzled-4 [K02354]
* FZD5 (102400404): frizzled-5 [K02375]
* FZD8 (102404306): frizzled-8 [K02375]
* FZD6 (102403371): frizzled-6 isoform X1 [K02376]
* FZD7 (102390417): frizzled-7 [K02432]
* FZD1 (102414897): frizzled-1 [K02432]
* 102395384: phosphoinositide-3-kinase regulatory subunit alpha/beta/delta [K02649]
* PIK3R2 (102404517): phosphatidylinositol 3-kinase regulatory subunit beta isoform X1 [K02649]
* PIK3R1 (102415109): phosphatidylinositol 3-kinase regulatory subunit alpha isoform X1 [K02649]
* PRKCA (102415611): protein kinase C alpha type isoform X4 [K02677; EC 2.7.11.13]
* 112587129: GTPase HRas-like [K02833]
* FZD10 (102390891): frizzled-10 [K02842]
* FZD9 (102399120): frizzled-9 [K02842]
* 102390972: LOW QUALITY PROTEIN: 40S ribosomal protein S6-like [K02991]
* RPS6 (102416178): 40S ribosomal protein S6 [K02991]
* LRP6 (102399218): low density lipoprotein receptor-related protein 5/6 [K03068]
* LRP5 (102405191): low density lipoprotein receptor-related protein 5/6 [K03068]
* GSK3B (102401080): glycogen synthase kinase-3 beta isoform X2 [K03083; EC 2.7.11.26]
* SOS1 (102392913): son of sevenless homolog 1 isoform X3 [K03099]
* SOS2 (102412823): son of sevenless homolog 2 [K03099]
* TNF (102392112): tumor necrosis factor isoform X1 [K03156]
* TNFRSF1A (102398200): tumor necrosis factor receptor superfamily member 1A [K03158]
* WNT1 (102403747): proto-oncogene Wnt-1 [K03209]
* EIF4B (102394189): translation initiation factor 4B [K03258]
* EIF4E2 (102394448): translation initiation factor 4E [K03259]
* EIF4E (102401854): translation initiation factor 4E [K03259]
* EIF4E1B (102403419): translation initiation factor 4E [K03259]
* SKP2 (102395935): S-phase kinase-associated protein 2 isoform X2 [K03875]
* GRB2 (102394713): growth factor receptor-bound protein 2 [K04364]
* BRAF (102401079): serine/threonine-protein kinase B-raf isoform X2 [K04365; EC 2.7.11.1]
* RAF1 (102412922): RAF proto-oncogene serine/threonine-protein kinase isoform X1 [K04366; EC 2.7.11.1]
* MAP2K1 (102396842): dual specificity mitogen-activated protein kinase kinase 1 isoform X1 [K04368; EC 2.7.12.2]
* MAP2K2 (102401744): dual specificity mitogen-activated protein kinase kinase 2 isoform X1 [K04369; EC 2.7.12.2]
* LAMTOR3 (102408270): ragulator complex protein LAMTOR3 [K04370]
* MAPK1 (102396206): mitogen-activated protein kinase 1 isoform X1 [K04371; EC 2.7.11.24]
* MAPK3 (102403296): mitogen-activated protein kinase 3 [K04371; EC 2.7.11.24]
* RPS6KA1 (102396053): ribosomal protein S6 kinase alpha-1 isoform X5 [K04373; EC 2.7.11.1]
* RPS6KA2 (102397451): ribosomal protein S6 kinase alpha-2 isoform X3 [K04373; EC 2.7.11.1]
* RPS6KA6 (102409485): ribosomal protein S6 kinase alpha-6 isoform X6 [K04373; EC 2.7.11.1]
* RPS6KA3 (102411208): ribosomal protein S6 kinase alpha-3 isoform X1 [K04373; EC 2.7.11.1]
* AKT3 (102391021): RAC-gamma serine/threonine-protein kinase isoform X4 [K04456; EC 2.7.11.1]
* AKT1 (102397969): RAC-alpha serine/threonine-protein kinase isoform X1 [K04456; EC 2.7.11.1]
* AKT2 (102398761): RAC-beta serine/threonine-protein kinase [K04456; EC 2.7.11.1]
* CHUK (102399613): inhibitor of nuclear factor kappa-B kinase subunit alpha isoform X3 [K04467; EC 2.7.11.10]
* RHOA (102402025): transforming protein RhoA [K04513]
* INS (102396436): insulin [K04526]
* INSR (102391024): insulin receptor isoform X1 [K04527; EC 2.7.10.1]
* RPS6KB1 (102402840): ribosomal protein S6 kinase beta-1 isoform X4 [K04688; EC 2.7.11.1]
* RPS6KB2 (102413442): ribosomal protein S6 kinase beta-2 [K04688; EC 2.7.11.1]
* IGF1R (102403092): insulin-like growth factor 1 receptor isoform X2 [K05087; EC 2.7.10.1]
* IGF1 (102392528): insulin-like growth factor I isoform X6 [K05459]
* PDPK1 (102410169): 3-phosphoinositide-dependent protein kinase 1 isoform X1 [K06276; EC 2.7.11.1]
* SLC3A2 (102412834): 4F2 cell-surface antigen heavy chain [K06519]
* PRKAA1 (102404085): 5'-AMP-activated protein kinase catalytic subunit alpha-1 isoform X1 [K07198; EC 2.7.11.31]
* MTOR (102407977): serine/threonine-protein kinase mTOR [K07203; EC 2.7.11.1]
* RPTOR (102412399): regulatory-associated protein of mTOR isoform X1 [K07204]
* EIF4EBP1 (112582961): eukaryotic translation initiation factor 4E-binding protein 1 [K07205]
* TSC1 (102401735): hamartin isoform X2 [K07206]
* TSC2 (102389973): tuberin isoform X10 [K07207]
* RHEB (102410817): GTP-binding protein Rheb isoform X3 [K07208]
* IKBKB (102398886): inhibitor of nuclear factor kappa-B kinase subunit beta isoform X1 [K07209; EC 2.7.11.10]
* STK11 (102405692): serine/threonine-protein kinase STK11 isoform X1 [K07298; EC 2.7.11.1]
* KRAS (102392995): GTPase KRas isoform X2 [K07827]
* NRAS (102399487): GTPase NRas isoform X2 [K07828]
* MLST8 (102415341): target of rapamycin complex subunit LST8 isoform X2 [K08266]
* RICTOR (102395452): rapamycin-insensitive companion of mTOR [K08267]
* ULK2 (102397685): serine/threonine-protein kinase ULK2 isoform X6 [K08269; EC 2.7.11.1]
* DDIT4 (102415227): DNA damage-inducible transcript 4 protein [K08270]
* STRADA (102409859): STE20-related kinase adapter protein alpha isoform X3 [K08271]
* CAB39L (102393841): calcium binding protein 39 [K08272]
* CAB39 (102394957): calcium binding protein 39 [K08272]
* FLCN (102392664): folliculin [K09594]
* CLIP1 (102406529): CAP-Gly domain-containing linker protein 1 isoform X11 [K10421]
* TELO2 (102416368): telomere length regulation protein TEL2 homolog isoform X2 [K11137]
* SGK1 (102405402): serine/threonine-protein kinase Sgk1 isoform X1 [K13302; EC 2.7.11.1]
* SLC7A5 (102399057): large neutral amino acids transporter small subunit 1 isoform X2 [K13780]
* SEC13 (102408642): protein SEC13 homolog isoform X2 [K14004]
* SEH1L (123327506): nucleoporin SEH1 isoform X1 [K14299]
* SLC38A9 (102413013): sodium-coupled neutral amino acid transporter 9 isoform X1 [K14995]
* RNF152 (102398618): E3 ubiquitin-protein ligase RNF152 [K15705; EC 2.3.2.27]
* LPIN3 (102396275): phosphatidate phosphatase LPIN3 isoform X2 [K15728; EC 3.1.3.4]
* LPIN2 (102399738): phosphatidate phosphatase LPIN2 isoform X1 [K15728; EC 3.1.3.4]
* LPIN1 (102407501): LOW QUALITY PROTEIN: phosphatidate phosphatase LPIN1 [K15728; EC 3.1.3.4]
* IRS1 (102416637): insulin receptor substrate 1 [K16172]
* AKT1S1 (102395301): proline-rich AKT1 substrate 1 isoform X1 [K16184]
* RRAGA (102390603): ras-related GTP-binding protein A [K16185]
* RRAGB (102392568): ras-related GTP-binding protein B isoform X2 [K16185]
* 102393861: Ras-related GTP-binding protein A/B [K16185]
* RRAGC (102401491): ras-related GTP-binding protein C isoform X2 [K16186]
* RRAGD (102411597): ras-related GTP-binding protein D isoform X1 [K16186]
* LAMTOR5 (102390679): ragulator complex protein LAMTOR5 [K16344]
* 123334392: ragulator complex protein LAMTOR5 [K16344]
* STRADB (102415560): STE20-related kinase adapter protein beta [K17532]
* PRKCB (102407189): protein kinase C beta type isoform X2 [K19662; EC 2.7.11.13]
* PRKCG (102397646): protein kinase C gamma type [K19663; EC 2.7.11.13]
* GRB10 (102404267): growth factor receptor-bound protein 10 [K20064]
* SESN2 (102408918): sestrin 2 [K20394]
* TBC1D7 (102410161): TBC1 domain family member 7 [K20396]
* LAMTOR1 (102391688): ragulator complex protein LAMTOR1 [K20397]
* LAMTOR2 (102393145): ragulator complex protein LAMTOR2 [K20398]
* LAMTOR4 (102413633): ragulator complex protein LAMTOR4 [K20399]
* FNIP1 (102395919): folliculin-interacting protein 1 [K20400]
* FNIP2 (102407727): folliculin-interacting protein 2 [K20401]
* DEPTOR (102390507): DEP domain-containing mTOR-interacting protein isoform X2 [K20402]
* TTI1 (102413967): TELO2-interacting protein 1 homolog isoform X1 [K20403]
* DEPDC5 (102400610): SEA/GATOR complex protein SEA1/DEPDC5 [K20404]
* NPRL2 (102392169): nitrogen permease regulator 2 [K20405]
* NPRL3 (102399739): nitrogen permease regulator 3 [K20406]
* MIOS (102403455): SEA/GATOR complex protein SEA4/MIOS [K20407]
* WDR24 (102413960): SEA/GATOR complex protein SEA2/WDR24 [K20408]
* WDR59 (102416466): SEA/GATOR complex protein SEA3/WDR59 [K20409]
* MAPKAP1 (102408710): target of rapamycin complex 2 subunit MAPKAP1/AVO1 [K20410]
* PRR5 (102407456): proline-rich protein 5 [K20411]
* PRR5L (102414252): proline-rich protein 5 [K20411]
* ULK1 (102398206): serine/threonine-protein kinase ULK1 isoform X1 [K21357; EC 2.7.11.1]
* CASTOR1 (102390046): cytosolic arginine sensor for mTORC1 subunit 1 [K23080]
* CASTOR2 (102412256): cytosolic arginine sensor for mTORC1 subunit 2 [K23081]

The pathway described above: mTOR signaling pathway - Bubalus bubalis (water buffalo)
KEGG pathway bbub04150
Class: Environmental Information Processing > Signal transduction

The mammalian (mechanistic) target of rapamycin (mTOR) is a highly conserved serine/threonine protein kinase, which exists in two complexes termed mTOR complex 1 (mTORC1) and 2 (mTORC2). mTORC1 contains mTOR, Raptor, PRAS40, Deptor, mLST8, Tel2 and Tti1. mTORC1 is activated by the presence of growth factors, amino acids, energy status, stress and oxygen levels to regulate several biological processes, including lipid metabolism, autophagy, protein synthesis and ribosome biogenesis. On the other hand, mTORC2, which consists of mTOR, mSin1, Rictor, Protor, Deptor, mLST8, Tel2 and Tti1, responds to growth factors and controls cytoskeletal organization, metabolism and survival.
